One subsystem of Gut microbiome atlas model msp_1056, a genome-scale metabolic model of unclassified Sutterella (metagenomic species pangenome msp_1056): 6 reactions.
The model file names no subsystems; reactions are grouped by the subsystem or pathway that their identifiers have in BiGG, VMH, KEGG or MetaCyc, so a group may be only a fragment of its pathway.

reaction | equation | compartment | EC | gene rule | PMID
beta-D-Glucoside glucohydrolase | H2O + CELB → 2 beta-D-Glucose | cytosol | 3.2.1.21 | - | -
1,4-beta-D-Glucan glucohydrolase | H2O + CELB → 2 D-Glucose | cytosol | 3.2.1.74, 3.2.1.21 | - | -
beta-D-Glucose 1-phosphate 1,6-phosphomutase | beta-D-Glucose 1-phosphate ⇌ beta-D-Glucose 6-phosphate | cytosol | 5.4.2.6 | - | -
1,4-alpha-D-Glucan:orthophosphate alpha-D-glucosyltransferase | Phosphate + H+ + Starch ⇌ Glucose-1-phosphate + Amylose | cytosol | 2.4.1.1 | - | -
D-Glucoside glucohydrolase | H2O + D-Glucoside → D-Glucose + ROH | cytosol | 3.2.1.21 | - | -
rxn11965 | H+ + TRHL + Protein N-pros-phosphohistidine → Trehalose 6-phosphate + Protein histidine | cytosol | 2.7.1.69 | - | -

Subsystem: Starch and sucrose metabolism